Pathway: Galactose metabolism - Anabaena cylindrica
KEGG pathway acy00052
Organism: Anabaena cylindrica (Prokaryotes > Bacteria > Cyanobacteriota > Anabaena)
The steps and any description are KEGG's general ones. This genome's genes are matched to them by orthology.
Class: Metabolism > Carbohydrate metabolism

UDP-Gal biosynthesis, Gal => UDP-Gal (module M00554, complete in this genome)
1. alpha-D-Galactose => alpha-D-Galactose 1-phosphate. ATP + alpha-D-Galactose <=> ADP + alpha-D-Galactose 1-phosphate (R01092, EC 2.7.1.6). Catalysed by galactokinase: Anacy_1926.
2. alpha-D-Galactose 1-phosphate <=> UDP-alpha-D-galactose. UDP-glucose + alpha-D-Galactose 1-phosphate <=> D-Glucose 1-phosphate + UDP-alpha-D-galactose (R00955, EC 2.7.7.12). Catalysed by UDPglucose--hexose-1-phosphate uridylyltransferase: Anacy_1929.

UDP-Galf biosynthesis, UDP-Glc => UDP-Galf (module M01004, complete in this genome)
1. UDP-glucose <=> UDP-alpha-D-galactose (R00291, EC 5.1.3.2). Catalysed by UDP-glucose 4-epimerase: Anacy_2281, Anacy_1441, Anacy_1443, Anacy_1933, Anacy_6112, Anacy_6114.
2. UDP-alpha-D-galactose <=> UDP-alpha-D-galactofuranose (R00505, EC 5.4.99.9). Catalysed by UDP-galactopyranose mutase: Anacy_1936, Anacy_4905.

Further reactions
* alpha-D-Glucose <=> alpha-D-Glucose 6-phosphate. ATP + alpha-D-Glucose <=> ADP + alpha-D-Glucose 6-phosphate (R01786, EC 2.7.1.2). Catalysed by glucokinase: Anacy_1473; glucokinase: Anacy_1455, Anacy_1108.

Modules complete in this genome
* UDP-Gal biosynthesis, Gal => UDP-Gal (M00554)
* UDP-Galf biosynthesis, UDP-Glc => UDP-Galf (M01004)
